# Base excision repair - Streptomyces angustmyceticus
KEGG pathway sanu03410
Organism: Streptomyces angustmyceticus (Prokaryotes > Bacteria > Actinomycetota > Streptomyces)
Derived from the reference map by orthology, which does not show that the pathway is active here.
Class: Genetic Information Processing > Replication and repair

Base excision repair (BER) is the predominant DNA damage repair pathway for the processing of small base lesions, derived from oxidation and alkylation damages. BER is normally defined as DNA repair initiated by lesion-specific DNA glycosylases and completed by either of the two sub-pathways: short-patch BER where only one nucleotide is replaced and long-patch BER where 2-13 nucleotides are replaced. Each sub-pathway of BER relies on the formation of protein complexes that assemble at the site of the DNA lesion and facilitate repair in a coordinated fashion. This process of complex formation appears to provide an increase in specificity and efficiency to the BER pathway, thereby facilitating the maintenance of genome integrity by preventing the accumulation of highly toxic repair intermediates.

## Genes
- nth (K7396_16445): endonuclease III [K10773; EC 3.2.2.-, 4.2.99.18]
- K7396_31485: uracil-DNA glycosylase [K03648; EC 3.2.2.27]
- K7396_04260: uracil-DNA glycosylase [K03648; EC 3.2.2.27]
- K7396_15670: A/G-specific adenine glycosylase [K03575; EC 3.2.2.31]
- K7396_27825: DNA-3-methyladenine glycosylase [K03652; EC 3.2.2.21]
- mutM (K7396_10410): bifunctional DNA-formamidopyrimidine glycosylase/DNA-(apurinic or apyrimidinic site) lyase [K10563; EC 3.2.2.23, 4.2.99.18]
- K7396_25965: Fpg/Nei family DNA glycosylase [K10563; EC 3.2.2.23, 4.2.99.18]
- K7396_09725: Fpg/Nei family DNA glycosylase [K05522; EC 3.2.2.-, 4.2.99.18]
- K7396_23875: Fpg/Nei family DNA glycosylase [K05522; EC 3.2.2.-, 4.2.99.18]
- K7396_04915: DNA-3-methyladenine glycosylase [K01247; EC 3.2.2.21]
- K7396_06980: helix-turn-helix domain-containing protein [K13529; EC 3.2.2.21]
- K7396_02040: helix-turn-helix domain-containing protein [K13529; EC 3.2.2.21]
- K7396_12570: DNA-3-methyladenine glycosylase I [K01246; EC 3.2.2.20]
- mug (K7396_03090): G/U mismatch-specific DNA glycosylase [K03649; EC 3.2.2.28]
- K7396_32230: uracil-DNA glycosylase [K21929; EC 3.2.2.27]
- xth (K7396_07300): exodeoxyribonuclease III [K01142; EC 3.1.11.2]
- xth (K7396_21395): exodeoxyribonuclease III [K01142; EC 3.1.11.2]
- K7396_26375: deoxyribonuclease IV [K01151; EC 3.1.21.2]
- polA (K7396_26995): DNA polymerase I [K02335; EC 2.7.7.7]
- ligA (K7396_10900): NAD-dependent DNA ligase LigA [K01972; EC 6.5.1.2]
